Membrane Lipid Metabolism in Kordiimonas lacus S3 22
Subsystem of EMBL GEMs Kordiimonas lacus S3 22, a genome-scale metabolic model of Kordiimonas lacus S3 22. It holds 51 reactions and 22 genes.
The model file names no subsystems; reactions are grouped by the subsystem or pathway that their identifiers have in BiGG, VMH, KEGG or MetaCyc, so a group may be only a fragment of its pathway.

1. Acyl-CoA dehydrogenase (butanoyl-CoA), EC 1.3.99.3
   Butanoyl-CoA + FAD ⇌ Crotonoyl-CoA + FADH2  (cytosol)
   Genes: WP_068302387.1 or WP_068305368.1 or WP_068306563.1 or WP_068306787.1 or WP_068306853.1

2. 3-hydroxyacyl-CoA dehydratase (3-hydroxybutanoyl-CoA), EC 4.2.1.55
   (S)-3-Hydroxybutanoyl-CoA ⇌ Crotonoyl-CoA + H2O  (cytosol)
   Genes: WP_068301462.1 or WP_068304746.1 or WP_068304995.1 or WP_068305372.1 or WP_068309239.1

3. Acyl-CoA dehydrogenase (hexanoyl-CoA), EC 1.3.99.3
   FAD + Hexanoyl-CoA (n-C6:0CoA) ⇌ FADH2 + Trans-Hex-2-enoyl-CoA  (cytosol)
   Genes: WP_068302387.1 or WP_068305368.1 or WP_068306563.1 or WP_068306787.1 or WP_068306853.1

4. 3-hydroxyacyl-CoA dehydratase (3-hydroxyhexanoyl-CoA), EC 4.2.1.74
   (S)-3-Hydroxyhexanoyl-CoA ⇌ H2O + Trans-Hex-2-enoyl-CoA  (cytosol)
   Genes: WP_068301462.1 or WP_068304746.1 or WP_068304995.1 or WP_068305372.1 or WP_068309239.1

5. Acyl-CoA dehydrogenase (octanoyl-CoA), EC 1.3.99.3
   FAD + Octanoyl-CoA (n-C8:0CoA) ⇌ FADH2 + Trans-Oct-2-enoyl-CoA  (cytosol)
   Genes: WP_068302387.1 or WP_068305368.1 or WP_068306787.1 or WP_068306853.1

6. 3-hydroxyacyl-CoA dehydratase (3-hydroxyoctanoyl-CoA), EC 4.2.1.74
   (S)-3-Hydroxyoctanoyl-CoA ⇌ H2O + Trans-Oct-2-enoyl-CoA  (cytosol)
   Genes: WP_068301462.1 or WP_068304746.1 or WP_068304995.1 or WP_068305372.1 or WP_068309239.1

7. Acyl-CoA dehydrogenase (dodecanoyl-CoA), EC 1.3.99.3
   Dodecanoyl-CoA (n-C12:0CoA) + FAD → Trans-Dodec-2-enoyl-CoA + FADH2  (cytosol)
   Genes: WP_068302387.1 or WP_068305368.1 or WP_068306787.1 or WP_068306853.1

8. 3-hydroxyacyl-CoA dehydratase (3-hydroxydodecanoyl-CoA), EC 4.2.1.74
   (S)-3-Hydroxydodecanoyl-CoA ⇌ Trans-Dodec-2-enoyl-CoA + H2O  (cytosol)
   Genes: WP_068301462.1 or WP_068304746.1 or WP_068304995.1 or WP_068305372.1 or WP_068309239.1

9. Acyl-CoA dehydrogenase (tetradecanoyl-CoA), EC 1.3.99.3
   FAD + Tetradecanoyl-CoA (n-C14:0CoA) ⇌ FADH2 + Trans-Tetradec-2-enoyl-CoA  (cytosol)
   Genes: WP_068302387.1 or WP_068305368.1 or WP_068306787.1 or WP_068306853.1

10. 3-cis-2-trans-enoyl-CoA isomerase, EC 5.3.3.8
   Tetradecenoyl-CoA (n-C14:1CoA) ⇌ Trans-Tetradec-2-enoyl-CoA  (cytosol)
   Genes: WP_068301462.1 or WP_068304746.1 or WP_068304995.1 or WP_068307609.1

11. 3-hydroxyacyl-CoA dehydratase (3-hydroxytetradecanoyl-CoA), EC 4.2.1.74
   (S)-3-Hydroxytetradecanoyl-CoA ⇌ H2O + Trans-Tetradec-2-enoyl-CoA  (cytosol)
   Genes: WP_068301462.1 or WP_068304746.1 or WP_068304995.1 or WP_068305372.1 or WP_068309239.1

12. Acyl-CoA dehydrogenase (octadecanoyl-CoA)
   FAD + Stearoyl-CoA (n-C18:0CoA) ⇌ FADH2 + Trans-Octadec-2-enoyl-CoA  (cytosol)
   Genes: WP_068302387.1 or WP_068305368.1 or WP_068306787.1 or WP_068306853.1

13. 3-cis-2-trans-enoyl-CoA isomerase, EC 5.3.3.8
   Octadecenoyl-CoA (n-C18:1CoA) ⇌ Trans-Octadec-2-enoyl-CoA  (cytosol)
   Genes: WP_068301462.1 or WP_068304746.1 or WP_068304995.1 or WP_068307609.1

14. 3-hydroxyacyl-CoA dehydratase (3-hydroxyoctadecanoyl-CoA), EC 4.2.1.134
   (S)-3-Hydroxyoctadecanoyl-CoA ⇌ H2O + Trans-Octadec-2-enoyl-CoA  (cytosol)
   Genes: WP_068301462.1 or WP_068304746.1 or WP_068304995.1 or WP_068305372.1

15. 3-cis-2-trans-enoyl-CoA isomerase, EC 5.3.3.8
   Hexadecenoyl-CoA (n-C16:1CoA) ⇌ Trans-Hexadec-2-enoyl-CoA  (cytosol)
   Genes: WP_068301462.1 or WP_068304746.1 or WP_068304995.1 or WP_068307609.1

16. Acyl-CoA dehydrogenase (hexadecanoyl-CoA), EC 1.3.99.3
   FAD + Palmitoyl-CoA (n-C16:0CoA) ⇌ FADH2 + Trans-Hexadec-2-enoyl-CoA  (cytosol)
   Genes: WP_068302387.1 or WP_068305368.1 or WP_068306787.1 or WP_068306853.1

17. 3-hydroxyacyl-CoA dehydratase (3-hydroxyhexadecanoyl-CoA), EC 4.2.1.74
   (S)-3-Hydroxyhexadecanoyl-CoA ⇌ H2O + Trans-Hexadec-2-enoyl-CoA  (cytosol)
   Genes: WP_068301462.1 or WP_068304746.1 or WP_068304995.1 or WP_068305372.1 or WP_068309239.1

18. Acetyl-CoA C-acetyltransferase, EC 2.3.1.9
   2 Acetyl-CoA ⇌ Acetoacetyl-CoA + CoA  (cytosol)
   Genes: WP_068301006.1 or WP_068302788.1 or WP_068305370.1 or WP_068306772.1

19. 3-hydroxyacyl-CoA dehydrogenase (acetoacetyl-CoA), EC 1.1.1.35
   Acetoacetyl-CoA + H+ + NADH ⇌ (S)-3-Hydroxybutanoyl-CoA + NAD+  (cytosol)
   Genes: WP_068301720.1 or WP_068305372.1

20. 3-hydroxyacyl-CoA dehydrogenase (acetoacetyl-CoA), EC 1.1.1.35
   (S)-3-Hydroxybutanoyl-CoA + NAD+ → Acetoacetyl-CoA + H+ + NADH  (cytosol)
   Genes: WP_068304485.1 or WP_068305372.1 or WP_068307609.1

21. 3-ketoacyl-CoA thiolase, EC 2.3.1.9
   Acetoacetyl-CoA + CoA → 2 Acetyl-CoA  (cytosol)
   Genes: WP_068306561.1

22. Acetyl-CoA C-acyltransferase (butanoyl-CoA) (r), EC 2.3.1.9
   Acetyl-CoA + Butanoyl-CoA ⇌ 3-Oxohexanoyl-CoA + CoA  (cytosol)
   Genes: WP_068301006.1

23. 3-hydroxyacyl-CoA dehydrogenase (3-oxohexanoyl-CoA), EC 1.1.1.35
   3-Oxohexanoyl-CoA + H+ + NADH ⇌ (S)-3-Hydroxyhexanoyl-CoA + NAD+  (cytosol)
   Genes: WP_068301720.1 or WP_068305372.1

24. 3-hydroxyacyl-CoA dehydrogenase (3-oxohexanoyl-CoA), EC 1.1.1.35
   (S)-3-Hydroxyhexanoyl-CoA + NAD+ → 3-Oxohexanoyl-CoA + H+ + NADH  (cytosol)
   Genes: WP_068304485.1 or WP_068305372.1 or WP_068307609.1

25. Acetyl-CoA C-acyltransferase (hexanoyl-CoA) (r), EC 2.3.1.9
   Acetyl-CoA + Hexanoyl-CoA (n-C6:0CoA) ⇌ 3-Oxooctanoyl-CoA + CoA  (cytosol)
   Genes: WP_068301006.1

26. 3-hydroxyacyl-CoA dehydrogenase (3-oxooctanoyl-CoA), EC 1.1.1.35
   3-Oxooctanoyl-CoA + H+ + NADH ⇌ (S)-3-Hydroxyoctanoyl-CoA + NAD+  (cytosol)
   Genes: WP_068301720.1 or WP_068305372.1

27. 3-hydroxyacyl-CoA dehydrogenase (3-oxooctanoyl-CoA), EC 1.1.1.35
   (S)-3-Hydroxyoctanoyl-CoA + NAD+ → 3-Oxooctanoyl-CoA + H+ + NADH  (cytosol)
   Genes: WP_068304485.1 or WP_068305372.1 or WP_068307609.1

28. Acetyl-CoA C-acyltransferase (octanoyl-CoA) (r), EC 2.3.1.9
   Acetyl-CoA + Octanoyl-CoA (n-C8:0CoA) ⇌ 3-Oxodecanoyl-CoA + CoA  (cytosol)
   Genes: WP_068301006.1

29. 3-hydroxyacyl-CoA dehydrogenase (3-oxodecanoyl-CoA), EC 1.1.1.35
   3-Oxodecanoyl-CoA + H+ + NADH ⇌ (S)-3-Hydroxydecanoyl-CoA + NAD+  (cytosol)
   Genes: WP_068301720.1 or WP_068305372.1

30. 3-hydroxyacyl-CoA dehydratase (3-hydroxydecanoyl-CoA), EC 4.2.1.74
   (S)-3-Hydroxydecanoyl-CoA ⇌ Trans-Dec-2-enoyl-CoA + H2O  (cytosol)
   Genes: WP_068301462.1 or WP_068304746.1 or WP_068304995.1 or WP_068305372.1 or WP_068309239.1

31. Acyl-CoA dehydrogenase (decanoyl-CoA), EC 1.3.99.3
   Decanoyl-CoA (n-C10:0CoA) + FAD ⇌ Trans-Dec-2-enoyl-CoA + FADH2  (cytosol)
   Genes: WP_068302387.1 or WP_068305368.1 or WP_068306787.1 or WP_068306853.1

32. 3-hydroxyacyl-CoA dehydrogenase (3-oxodecanoyl-CoA), EC 1.1.1.35
   (S)-3-Hydroxydecanoyl-CoA + NAD+ → 3-Oxodecanoyl-CoA + H+ + NADH  (cytosol)
   Genes: WP_068304485.1 or WP_068305372.1 or WP_068307609.1

33. Acetyl-CoA C-acyltransferase (dodecanoyl-CoA) (r), EC 2.3.1.9
   Acetyl-CoA + Dodecanoyl-CoA (n-C12:0CoA) ⇌ 3-Oxotetradecanoyl-CoA + CoA  (cytosol)
   Genes: WP_068301006.1

34. 3-hydroxyacyl-CoA dehydrogenase (3-oxotetradecanoyl-CoA), EC 1.1.1.35
   3-Oxotetradecanoyl-CoA + H+ + NADH ⇌ (S)-3-Hydroxytetradecanoyl-CoA + NAD+  (cytosol)
   Genes: WP_068301720.1 or WP_068305372.1

35. 3-hydroxyacyl-CoA dehydrogenase (3-oxotetradecanoyl-CoA), EC 1.1.1.35
   (S)-3-Hydroxytetradecanoyl-CoA + NAD+ → 3-Oxotetradecanoyl-CoA + H+ + NADH  (cytosol)
   Genes: WP_068304485.1 or WP_068305372.1 or WP_068307609.1

36. Acetyl-CoA C-acyltransferase (tetradecanoyl-CoA) (r), EC 2.3.1.9
   Acetyl-CoA + Tetradecanoyl-CoA (n-C14:0CoA) ⇌ 3-Oxohexadecanoyl-CoA + CoA  (cytosol)
   Genes: WP_068301006.1

37. 3-hydroxyacyl-CoA dehydrogenase (3-oxohexadecanoyl-CoA), EC 1.1.1.35
   3-Oxohexadecanoyl-CoA + H+ + NADH ⇌ (S)-3-Hydroxyhexadecanoyl-CoA + NAD+  (cytosol)
   Genes: WP_068301720.1 or WP_068305372.1

38. 3-hydroxyacyl-CoA dehydrogenase (3-oxohexadecanoyl-CoA), EC 1.1.1.35
   (S)-3-Hydroxyhexadecanoyl-CoA + NAD+ → 3-Oxohexadecanoyl-CoA + H+ + NADH  (cytosol)
   Genes: WP_068304485.1 or WP_068305372.1 or WP_068307609.1

39. Acetyl-CoA acyltransferase (hexadecanoyl-CoA), (r)
   3-Oxooctadecanoyl-CoA + CoA ⇌ Acetyl-CoA + Palmitoyl-CoA (n-C16:0CoA)  (cytosol)
   Genes: WP_068301006.1

40. Acetyl-CoA carboxylase, EC 6.4.1.2
   Acetyl-CoA + ATP + Bicarbonate → ADP + H+ + Malonyl-CoA + Phosphate  (cytosol)

41. Malonyl-CoA-ACP transacylase, EC 2.3.1.86
   Acyl carrier protein + Malonyl-CoA ⇌ CoA + Malonyl-[acyl-carrier protein]  (cytosol)
   Genes: WP_068306480.1

42. Beta-ketoacyl-ACP synthase, EC 2.3.1.86
   Acetyl-ACP + H+ + Malonyl-[acyl-carrier protein] → Acyl carrier protein + Acetoacetyl-ACP + CO2  (cytosol)
   Genes: WP_068304804.1 or WP_068306473.1

43. Acetyl-CoA ACP transacylase, EC 2.3.1.86
   Acyl carrier protein + Acetyl-CoA ⇌ Acetyl-ACP + CoA  (cytosol)
   Genes: WP_068304804.1 or WP_068306473.1

44. Beta-ketoacyl-ACP synthase (2), EC 2.3.1.180
   Acetyl-CoA + H+ + Malonyl-[acyl-carrier protein] → Acetoacetyl-ACP + CO2 + CoA  (cytosol)
   Genes: WP_068304804.1 or WP_068306473.1

45. 3-hydroxy-myristoyl-ACP synthesis
   Dodecanoyl-ACP (n-C12:0ACP) + 2 H+ + Malonyl-[acyl-carrier protein] + NADPH → (R)-3-Hydroxytetradecanoyl-[acyl-carrier protein] + Acyl carrier protein + CO2 + NADP+  (cytosol)
   Genes: WP_068306473.1 and WP_068306476.1

46. Malonyl-ACP decarboxylase, EC 4.1.1.87
   H+ + Malonyl-[acyl-carrier protein] → Acetyl-ACP + CO2  (cytosol)
   Genes: WP_068304804.1 or WP_068306473.1

47. Acetyl-CoA C-acyltransferase (decanoyl-CoA) (r), EC 2.3.1.9
   3-Oxododecanoyl-CoA + CoA → Acetyl-CoA + Decanoyl-CoA (n-C10:0CoA)  (cytosol)
   Genes: WP_068301006.1

48. 3-hydroxyacyl-CoA dehydrogenase (3-oxododecanoyl-CoA), EC 1.1.1.35
   3-Oxododecanoyl-CoA + H+ + NADH ⇌ (S)-3-Hydroxydodecanoyl-CoA + NAD+  (cytosol)
   Genes: WP_068301720.1 or WP_068305372.1

49. 3-hydroxyacyl-CoA dehydrogenase (3-oxododecanoyl-CoA), EC 1.1.1.35
   (S)-3-Hydroxydodecanoyl-CoA + NAD+ → 3-Oxododecanoyl-CoA + H+ + NADH  (cytosol)
   Genes: WP_068304485.1 or WP_068305372.1 or WP_068307609.1

50. 3-hydroxyacyl-CoA dehydrogenase (3-oxooctadecanoyl-CoA), peroxisomal, EC 1.1.1.35
   3-Oxooctadecanoyl-CoA + H+ + NADH ⇌ (S)-3-Hydroxyoctadecanoyl-CoA + NAD+  (cytosol)
   Genes: WP_068301720.1 or WP_068305372.1

51. 3-hydroxyacyl-CoA dehydrogenase (3-oxooctadecanoyl-CoA), EC 1.1.1.35
   (S)-3-Hydroxyoctadecanoyl-CoA + NAD+ → 3-Oxooctadecanoyl-CoA + H+ + NADH  (cytosol)
   Genes: WP_068305372.1 or WP_068307609.1